Sedoheptulose Bisphosphate Bypass (SMP0488926)

Organism: Kluyvera ascorbata ATCC 33433
Category: Metabolite Pathway / Metabolic
Propagated by homology from SMP0002110

Summary:
Sedoheptulose bisphospate bypass pathway demonstrates a series of reaction that form D-Erythrose 4-phosphate for pentose phosphate pathway and glycerone phosphate for glycolysis and pyruvate dehydrogenase pathway. D-Sedoheptulose 7-phosphate is obtained from pentose phosphate pathway, which later converted to sedoheptulose 1,7-bisphosphate via 6-phosphofructokinase-1. Fructose-bisphosphate aldolase class 2 catalyzes sedoheptulose 1,7-bisphosphate to form D-Erythrose 4-phosphate and pyruvate dehydrogenase.

Proteins:
DNA-directed RNA polymerase subunit alpha; Pyruvate dehydrogenase; RpoA

Genes in the diagram:
rpoA, recN

Compounds and other labels in the diagram:
Adenosine diphosphate; Adenosine triphosphate; D-Erythrose 4-phosphate; D-Sedoheptulose 7-phosphate; Glycerone phosphate; Hydrogen Ion; Phosphate; Protein; Sedoheptulose 1,7-bisphosphate